One carbon pool by folate in Clostridium cf. saccharolyticum K10
Subsystem of Path2Models BMID000000142265, a genome-scale metabolic model of Clostridium cf. saccharolyticum K10. It holds 22 reactions and 10 genes.
The model assigns no subsystems; reactions are grouped by the KEGG pathway of their KEGG reaction, so a group may be only a fragment of its pathway. Arrows are two-way because the pipeline did not curate directions.

1. dihydrofolate:NADP+ oxidoreductase (MNXR2269_i), EC 1.5.1.3
   H(+) + NADPH + folate <=> dihydrofolate(2-) + NADP(+)  (intracellular)
   Genes: CLS_18190
   KEGG R02236

2. 5,6,7,8-tetrahydrofolate:NAD+ oxidoreductase (MNXR14705_i), EC 1.5.1.3
   H(+) + NADH(2-) + dihydrofolate(2-) <=> (6S)-5,6,7,8-tetrahydrofolate + NAD(+)  (intracellular)
   Genes: CLS_18190
   KEGG R00936

3. dihydrofolate:NAD+ oxidoreductase (MNXR14999_i), EC 1.5.1.3
   H(+) + NADH(2-) + folate <=> dihydrofolate(2-) + NAD(+)  (intracellular)
   Genes: CLS_18190
   KEGG R02235

4. 5,6,7,8-tetrahydrofolate:NADP+ oxidoreductase (MNXR1561_i), EC 1.5.1.3
   H(+) + dihydrofolate(2-) + NADPH <=> NADP(+) + (6S)-5,6,7,8-tetrahydrofolate  (intracellular)
   Genes: CLS_18190
   KEGG R00939

5. 5-methyltetrahydrofolate:NADP+ oxidoreductase (MNXR3645_i), EC 1.5.1.20, 1.7.99.5
   H(+) + (6R)-5,10-methylenetetrahydrofolate + NADPH <=> 5-methyltetrahydrofolate(2-) + NADP(+)  (intracellular)
   Genes: CLS_19120
   KEGG R01224

6. 5-Methyltetrahydrofolate:L-homocysteine S-methyltransferase (MNXR3495_i), EC 2.1.1.13, 2.1.1.14
   L-methionine zwitterion + (6S)-5,6,7,8-tetrahydrofolate <=> homocysteine zwitterion + 5-methyltetrahydrofolate(2-)  (intracellular)
   Genes: CLS_19140
   KEGG R00946

7. 5-methyltetrahydrofolate:NAD+ oxidoreductase (MNXR3644_i), EC 1.5.1.20
   H(+) + NADH(2-) + (6R)-5,10-methylenetetrahydrofolate <=> 5-methyltetrahydrofolate(2-) + NAD(+)  (intracellular)
   Genes: CLS_19120
   KEGG R07168

8. 5-methyltetrahydrofolate:ferredoxin oxidoreductase (MNXR8683_i), EC 1.5.7.1
   2 H(+) + 2 reduced ferredoxin + (6R)-5,10-methylenetetrahydrofolate <=> 2 oxidized ferredoxin + 5-methyltetrahydrofolate(2-)  (intracellular)
   Genes: CLS_19120
   KEGG R01217

9. 5,6,7,8-tetrahydrofolate:NAD+ oxidoreductase (MNXR14706_i), EC 1.5.1.3
   2 H(+) + 2 NADH(2-) + folate <=> (6S)-5,6,7,8-tetrahydrofolate + 2 NAD(+)  (intracellular)
   Genes: CLS_18190
   KEGG R00937

10. 5,10-methylenetetrahydrofolate:NAD+ oxidoreductase (MNXR3643_i), EC 1.5.1.15, 1.5.1.5
   (6R)-5,10-methylenetetrahydrofolate + NAD(+) <=> NADH(2-) + (6R)-5,10-methenyltetrahydrofolate  (intracellular)
   Genes: CLS_33150
   KEGG R01218

11. R04326 (MNXR15637_i), EC 2.1.2.2
   H2O + N(1)-(5-phospho-D-ribosyl)glycinamide(1-) + (6R)-5,10-methenyltetrahydrofolate <=> 2 H(+) + N(2)-formyl-N(1)-(5-phospho-D-ribosyl)glycinamide(2-) + (6S)-5,6,7,8-tetrahydrofolate  (intracellular)
   Genes: CLS_19470
   KEGG R04326

12. 10-Formyltetrahydrofolate:5'-phosphoribosylglycinamide formyltransferase (MNXR2551_i), EC 2.1.2.2
   H(+) + N(2)-formyl-N(1)-(5-phospho-D-ribosyl)glycinamide(2-) + (6S)-5,6,7,8-tetrahydrofolate <=> 10-formyltetrahydrofolate(2-) + N(1)-(5-phospho-D-ribosyl)glycinamide(1-)  (intracellular)
   Genes: CLS_19470 or CLS_27880 or CLS_36930
   KEGG R04325

13. 10-Formyltetrahydrofolate:5'-phosphoribosyl-5-amino-4-imidazolecarboxamide formyltransferase (MNXR588_i), EC 2.1.2.3
   10-formyltetrahydrofolate(2-) + 5-amino-1-(5-phospho-D-ribosyl)imidazole-4-carboxamide(2-) <=> 5-formamido-1-(5-phospho-D-ribosyl)imidazole-4-carboxamide(2-) + (6S)-5,6,7,8-tetrahydrofolate  (intracellular)
   Genes: CLS_27880 or CLS_19470 or CLS_36930
   KEGG R04560

14. 5-Formiminotetrahydrofolate:L-glutamate N-formiminotransferase (MNXR32839_i), EC 2.1.2.5, 4.3.1.4
   L-glutamate + 5-formimidoyltetrahydrofolate(2-) <=> N-formimidoyl-L-glutamate(1-) + (6S)-5,6,7,8-tetrahydrofolate  (intracellular)
   Genes: CLS_36910
   KEGG R02287

15. 5-Formyltetrahydrofolate:L-glutamate N-formiminotransferase (MNXR59457_i), EC 2.1.2.5
   H(+) + N-formyl-L-glutamate(2-) + (6S)-5,6,7,8-tetrahydrofolate <=> L-glutamate + 5-Formyltetrahydrofolate  (intracellular)
   Genes: CLS_36910
   KEGG R03189

16. 5-Formyltetrahydrofolate cyclo-ligase (ADP-forming) (MNXR55443_i), EC 6.3.3.2
   H(+) + ATP + 5-Formyltetrahydrofolate <=> H(+) + (6R)-5,10-methenyltetrahydrofolate + ADP + phosphate  (intracellular)
   Genes: CLS_26310
   KEGG R02301

17. 5,10-Methenyltetrahydrofolate 5-hydrolase (decyclizing) (MNXR3641_i), EC 3.5.4.9, 6.3.4.3
   H2O + (6R)-5,10-methenyltetrahydrofolate <=> H(+) + 10-formyltetrahydrofolate(2-)  (intracellular)
   Genes: CLS_33150
   KEGG R01655

18. 10-Formyltetrahydrofolate:L-methionyl-tRNA N-formyltransferase (MNXR55425_i), EC 2.1.2.9
   (6S)-5,6,7,8-tetrahydrofolate + N-formylmethionyl-tRNA(fMet) <=> 10-formyltetrahydrofolate(2-) + Met-tRNA(Met)  (intracellular)
   Genes: CLS_27110
   KEGG R03940

19. Formate:tetrahydrofolate ligase (ADP-forming) (MNXR2319_i), EC 3.5.4.9, 6.3.4.3
   ATP + formate + (6S)-5,6,7,8-tetrahydrofolate <=> 10-formyltetrahydrofolate(2-) + ADP + phosphate  (intracellular)
   Genes: CLS_36930 or CLS_19470 or CLS_27880
   KEGG R00943

20. 5,10-methylenetetrahydrofolate:NADP+ oxidoreductase (MNXR3642_i), EC 1.5.1.5
   (6R)-5,10-methylenetetrahydrofolate + NADP(+) <=> (6R)-5,10-methenyltetrahydrofolate + NADPH  (intracellular)
   Genes: CLS_33150
   KEGG R01220

21. 5,6,7,8-tetrahydrofolate:NADP+ oxidoreductase (MNXR14707_i), EC 1.5.1.3
   2 H(+) + 2 NADPH + folate <=> 2 NADP(+) + (6S)-5,6,7,8-tetrahydrofolate  (intracellular)
   Genes: CLS_18190
   KEGG R00940

22. 5-Formiminotetrahydrofolate:glycine N-formiminotransferase (MNXR6198_i), EC 2.1.2.4
   glycine + 5-formimidoyltetrahydrofolate(2-) <=> N-formimidoylglycine zwitterion + (6S)-5,6,7,8-tetrahydrofolate  (intracellular)
   Genes: CLS_36910
   KEGG R02729